Pathway: Pentose and glucuronate interconversions - Subdoligranulum variabile
KEGG pathway svj00040
Organism: Subdoligranulum variabile (Prokaryotes > Bacteria > Clostridia > Subdoligranulum)
Projected from a reference pathway through KEGG orthologs, so not all of it need apply to this organism.
Class: Metabolism > Carbohydrate metabolism

Glucuronate degradation, glucuronate => pyruvate + glyceraldehyde-3P (module M00061, partly present):
1. D-Glucuronate <=> D-Fructuronate (R01482, EC 5.3.1.12). Catalysed by glucuronate isomerase: uxaC (NQ490_04905).
2. D-Fructuronate <=> D-Mannonate. D-Mannonate + NAD+ <=> D-Fructuronate + NADH + H+ (R02454, EC 1.1.1.57). Catalysed by fructuronate reductase: NQ490_04780, NQ490_07475.
3. D-Mannonate <=> 2-Dehydro-3-deoxy-D-gluconate. D-Mannonate <=> 2-Dehydro-3-deoxy-D-gluconate + H2O (R05606, EC 4.2.1.8). Catalysed by mannonate dehydratase: uxuA (NQ490_04775), NQ490_07480.
4. 2-Dehydro-3-deoxy-D-gluconate <=> 2-Dehydro-3-deoxy-6-phospho-D-gluconate. ATP + 2-Dehydro-3-deoxy-D-gluconate <=> ADP + 2-Dehydro-3-deoxy-6-phospho-D-gluconate (R01541, EC 2.7.1.45). Catalysed by 2-dehydro-3-deoxygluconokinase: NQ490_08750, NQ490_11745.
5. 2-Dehydro-3-deoxy-6-phospho-D-gluconate <=> Pyruvate + D-Glyceraldehyde 3-phosphate. Reaction R05605. No gene is listed for this step.

Further reactions:
* UDP-glucose <=> UDP-glucuronate. UDP-glucose + H2O + 2 NAD+ <=> UDP-glucuronate + 2 NADH + 2 H+ (R00286, EC 1.1.1.22). Catalysed by UDPglucose 6-dehydrogenase: NQ490_08305.
* D-Xylulose <=> D-Xylulose 5-phosphate. ATP + D-Xylulose <=> ADP + D-Xylulose 5-phosphate (R01639, EC 2.7.1.17). Catalysed by xylulokinase: xylB (NQ490_05435), xylB (NQ490_05640).
* D-Galacturonate <=> D-Tagaturonate (R01983, EC 5.3.1.12). Catalysed by glucuronate isomerase: uxaC.
* L-Xylulose <=> L-Xylulose 1-phosphate. ATP + L-Xylulose <=> ADP + L-Xylulose 1-phosphate (R01902, EC 2.7.1.5). Catalysed by rhamnulokinase: rhaB (NQ490_00095).
* L-Xylulose 1-phosphate <=> Glycerone phosphate + Glycolaldehyde (R01785, EC 4.1.2.19). Catalysed by rhamnulose-1-phosphate aldolase: rhaD (NQ490_00085).
* D-Xylose <=> D-Xylulose (R01432, EC 5.3.1.5). Catalysed by xylose isomerase: NQ490_05470.
* D-Ribulose 5-phosphate <=> D-Xylulose 5-phosphate (R01529, EC 5.1.3.1). Catalysed by ribulose-phosphate 3-epimerase: NQ490_05605, NQ490_09255, rpe (NQ490_11950).
* L-Arabinose <=> L-Ribulose (R01761, EC 5.3.1.4). Catalysed by L-arabinose isomerase: NQ490_00090, araA (NQ490_09280).
* L-Ribulose 5-phosphate <=> D-Xylulose 5-phosphate (R05850, EC 5.1.3.4). Catalysed by L-ribulose-5-phosphate 4-epimerase: NQ490_09275.
